Organism: Eragrostis curvula
Source: MapMan bin assignment (PLAZA 5.0)

Genes assigned to this bin (1):
- EJB05_54012

MapMan bin: Cellular respiration > oxidative phosphorylation > cytochrome c oxidase complex > accessory assembly components > component COX19
Identifier: 2.4.5.2.7
Parent bin: Cellular respiration > oxidative phosphorylation > cytochrome c oxidase complex > accessory assembly components
